Porphyrin and chlorophyll metabolism in Intestinimonas gabonensis
Subsystem of 1702285.3 (emmamglass/ProbioticsAndWomensHealth), a genome-scale metabolic model of Intestinimonas gabonensis. It holds 15 reactions and 21 genes.
The model file names no subsystems; reactions are grouped by the subsystem or pathway that their identifiers have in BiGG, VMH, KEGG or MetaCyc, so a group may be only a fragment of its pathway.
Identifiers like mik:FOE78_15645 are KEGG genes, often of other species, which seem to stand in for this genome's matching genes.

- O2 + 4 Fe2+ + 4 H+ ⇌ 4 fe3 + 2 H2O in the cytosol. Ferroxidase, Iron Ii:Oxygen Oxidoreductase (EC 1.16.3.1), encoded by mik:FOE78_15645 or cbol:CGC65_22050 or slp:Slip_1660.
- Precorrin 5 + H2O + S-Adenosyl-L-methionine ⇌ Precorrin 6A + S-Adenosyl-homocysteine + Acetate + 2 H+ in the cytosol. Precorrin 5 <=> Precorrin 6X (EC 2.1.1.152), encoded by mbry:B1812_16085.
- Cobalt-precorrin 5B + S-Adenosyl-L-methionine ⇌ Cobalt-precorrin 6 + S-Adenosyl-homocysteine + H+ in the cytosol. S-Adenosyl-L-Methionine:Cobalt-Precorrin-5B (C1)-Methyltransferase (EC 2.1.1.195), encoded by fpra:CG447_11805 or pth:PTH_0951.
- Precorrin 6B + 2 S-Adenosyl-L-methionine ⇌ Precorrin 8 + CO2 + 2 S-Adenosyl-homocysteine + 2 H+ in the cytosol. S-Adenosyl-L-Methionine:1-Precorrin-6Y C5,15-Methyltransferase (C-12-Decarboxylating) (EC 2.1.1.132), encoded by acel:acsn021_39650.
- Co2+ + Sirohydrochlorin ⇌ Cobalt-precorrin 2 + 2 H+ in the cytosol. Anaerobic Cobalt Chelatase (EC 4.99.1.3), encoded by kal:KALB_1452 or lgo:JCM16774_2166.
- Chlorophyllide + 2 H+ + Reducedferredoxin ⇌ 2-deacetyl-2-vinyl bacteriochlorophyllide a + Oxidizedferredoxin in the cytosol. 3-vinylbacteriochlorophyllide-a:ferredoxin oxidoreductase, encoded by cte:CT1423.
- 2-devinyl-2-hydroxyethylchlorophyllide a + 2 H+ + Reducedferredoxin ⇌ 3-Hydroxyethylbacteriochlorophyllide a + Oxidizedferredoxin in the cytosol. 3-hydroxyethylbacteriochlorophyllide-a:ferredoxin oxidoreductase, encoded by cte:CT1423.
- CoproporphyrinogenIII + 2 S-Adenosyl-L-methionine ⇌ ProtoporphyrinogenIX + 2 5'-Deoxyadenosine + 2 CO2 + 2 L-Methionine in the cytosol. Coproporphyrinogen-Iii:S-Adenosyl-L-Methionine Oxidoreductase(Decarboxylating) (EC 1.3.98.3, 1.3.99.22), encoded by fpla:A4U99_17670 or shi:Shel_10300 or ova:OBV_00280.
- ProtoporphyrinogenIX + 3 mql7 ⇌ Protoporphyrin + 3 Menaquinol in the cytosol. protoporphyrinogen IX:menaquinone oxidoreductase (EC 1.3.5.3), no gene assigned.
- Mg + Protoporphyrin + H2O + ATP ⇌ Mg-protoporphyrin IX + ADP + Phosphate + 3 H+ in the cytosol. Magnesium-protoporphyrin IX chelatase (EC 6.6.1.1), encoded by noz:DMB37_09435 or mka:MK0192.
- Cbl + ATP ⇌ Calomide + Triphosphate in the cytosol. Atp:Cob(I)Alamin Co-Beta-Adenosyltransferase (EC 2.5.1.17), encoded by fpla:A4U99_02275 or fpla:A4U99_03995 or salx:SALLE_v1c00930.
- Cobinamide + ATP ⇌ Adenosyl cobinamide + Triphosphate in the cytosol. ATP:cobinamide Cobeta-adenosyltransferase (EC 2.5.1.17), encoded by fpla:A4U99_03995 or salx:SALLE_v1c00930.
- Cob(I)yrinate diamide + ATP ⇌ Adenosyl cobyrinate diamide + Triphosphate in the cytosol. ATP:cob(I)yrinic acid-a,c-diamide Cobeta-adenosyltransferase (EC 2.5.1.17), encoded by fpla:A4U99_03995 or salx:SALLE_v1c00930.
- Dimethylbenzimidazole + Nicotinate ribonucleotide ⇌ H+ + Niacin + alpha-Ribazole 5'-phosphate in the cytosol. CobT (EC 2.4.2.21), encoded by bpl:BURPS1106A_1037.
- alpha-Ribazole 5'-phosphate + H2O → alpha-Ribazole + Phosphate in the cytosol. alpha-ribazole 5-phosphate phosphatase (EC 3.1.3.73), encoded by fpla:A4U99_04110 or thep:DYI95_010310.

Genes: mik:FOE78_15645, cbol:CGC65_22050, slp:Slip_1660, mbry:B1812_16085, noz:DMB37_09435, mka:MK0192, kal:KALB_1452, lgo:JCM16774_2166, cte:CT1423, fpra:CG447_11805, pth:PTH_0951, fpla:A4U99_04110, thep:DYI95_010310, fpla:A4U99_17670, shi:Shel_10300, ova:OBV_00280, fpla:A4U99_02275, fpla:A4U99_03995, salx:SALLE_v1c00930, acel:acsn021_39650, bpl:BURPS1106A_1037